Protein homeostasis > ubiquitin-proteasome system > 26S proteasome > 20S core particle > beta-type components > component beta type-6
Anthoceros agrestis, MapMan bin assignment (PLAZA 5.0)

Identifier: 19.2.5.1.2.6
Parent bin: Protein homeostasis > ubiquitin-proteasome system > 26S proteasome > 20S core particle > beta-type components

Genes assigned to this bin (1):
- AagrBONN_evm.TU.Sc2ySwM_228.3283
